One subsystem of Gut microbiome atlas model msp_1546, a genome-scale metabolic model of Muribaculaceae bacterium sp4 (metagenomic species pangenome msp_1546): 7 reactions.
The model file names no subsystems; reactions are grouped by the subsystem or pathway that their identifiers have in BiGG, VMH, KEGG or MetaCyc, so a group may be only a fragment of its pathway.

1. ATP:D-glucose 6-phosphotransferase, EC 2.7.1.1, 2.7.1.2
   ATP + D-Glucose -> ADP + D-glucose-6-phosphate  (cytosol)

2. 1D-myo-inositol-3-phosphate lyase (isomerizing), EC 5.5.1.4
   D-glucose-6-phosphate <-> Inositol 3-phosphate  (cytosol)

3. 1D-myo-Inositol 3-phosphate phosphahydrolase, EC 3.1.3.25
   H2O + Inositol 3-phosphate -> Phosphate + H+ + L-Inositol  (cytosol)

4. dTTP:alpha-D-glucose-1-phosphate thymidylyltransferase, EC 2.7.7.24, 2.7.7.33
   Glucose-1-phosphate + TTP <-> PPi + dTDPglucose  (cytosol)

5. dTDPglucose 4,6-hydro-lyase, EC 4.2.1.46
   dTDPglucose -> H2O + dTDP-4-oxo-6-deoxy-D-glucose  (cytosol)

6. dTDP-4-dehydro-6-deoxy-D-glucose 3,5-epimerase, EC 5.1.3.13
   dTDP-4-oxo-6-deoxy-D-glucose <-> dTDP-4-oxo-L-rhamnose  (cytosol)

7. dTDP-6-deoxy-L-mannose:NADP+ 4-oxidoreductase, EC 1.1.1.133
   NADPH + H+ + dTDP-4-oxo-L-rhamnose -> NADP + dTDP-rhamnose  (cytosol)

Subsystem: Streptomycin biosynthesis